Organism: Lolium perenne
Source: MapMan bin assignment (PLAZA 5.0)

Genes assigned to this bin (1):
- V3.Lp_chr4_0G22020

MapMan bin: Amino acid metabolism > biosynthesis > glutamate family > glutamate-derived amino acids > arginine > argininosuccinate lyase
Identifier: 4.1.1.1.2.4
Parent bin: Amino acid metabolism > biosynthesis > glutamate family > glutamate-derived amino acids > arginine
